Organism: Legionella israelensis. Proteins placed by automatic annotation (unreviewed entries).

Member: tRNA (guanine(46)-N(7))-methyltransferase (EC 2.1.1.33). Genes: yggH (Lisr_2671, A0A0W0V2T1)
  guanosine(46) in tRNA + S-adenosyl-L-methionine = N(7)-methylguanosine(46) in tRNA + S-adenosyl-L-homocysteine [RHEA:42708]

Pathway: N(7)-methylguanine-tRNA biosynthesis (trna modification) in Legionella israelensis.
